# Protein homeostasis > ubiquitin-proteasome system > ubiquitin-fold protein conjugation > ubiquitin conjugation (ubiquitylation) > ubiquitin-ligase E3 activities > RING-domain E3 ligase activities > RING-v-class E3 ligase

Organism: Lolium perenne
Source: MapMan bin assignment (PLAZA 5.0)

Genes assigned to this bin (12):
V3.Lp_chr1_0G11666, V3.Lp_chr1_0G14272, V3.Lp_chr2_0G10420, V3.Lp_chr2_0G144, V3.Lp_chr2_0G1738, V3.Lp_chr3_0G14972, V3.Lp_chr3_0G21608, V3.Lp_chr3_0G5674, V3.Lp_chr4_0G12946, V3.Lp_chr4_0G14900, V3.Lp_chr5_0G12718, V3.Lp_chr7_0.1G11234

Identifier: 19.2.2.1.4.3.4
Parent bin: Protein homeostasis > ubiquitin-proteasome system > ubiquitin-fold protein conjugation > ubiquitin conjugation (ubiquitylation) > ubiquitin-ligase E3 activities > RING-domain E3 ligase activities
